FAD biosynthesis in Adlercreutzia mucosicola

Class: Cofactor biosynthesis. Proteins placed by automatic annotation (unreviewed entries).

Sub-pathway: FAD from FMN
Step 1 of 1: FAD synthase (EC 2.7.7.2); riboflavin kinase (EC 2.7.1.26). Genes: ribF (GKZ27_00810, A0A6N8JLT7)
  FMN + ATP + H(+) = FAD + diphosphate [RHEA:17237]
  riboflavin + ATP = FMN + ADP + H(+) [RHEA:14357]
